A KEGG organism pathway
Organism: Hydrogenophaga crocea (Prokaryotes > Bacteria > Betaproteobacteria > Hydrogenophaga)
Genes are placed on KEGG's reference pathway by orthology. The organism may not use every step.

Reactions
  2-Bromomaleylacetate => 2-Maleylacetate. 2-Bromomaleylacetate + NADH + H+ <=> 2-Maleylacetate + NAD+ + Bromide (R07781, EC 1.3.1.32). Catalysed by maleylacetate reductase: G9Q37_04845.
  5-Fluoromuconolactone => 2-Maleylacetate. 5-Fluoromuconolactone + H2O <=> 2-Maleylacetate + Hydrofluoric acid (R08120, EC 3.1.1.45). Catalysed by carboxymethylenebutenolidase: G9Q37_10675, G9Q37_15305, G9Q37_18555.
  4-Fluoromuconolactone => 2-Maleylacetate. 4-Fluoromuconolactone + H2O <=> 2-Maleylacetate + Hydrofluoric acid (R08121, EC 3.1.1.45). Catalysed by carboxymethylenebutenolidase: G9Q37_10675, G9Q37_15305, G9Q37_18555.

Name of this pathway: Fluorobenzoate degradation - Hydrogenophaga crocea
KEGG pathway hcz00364
Class: Metabolism > Xenobiotics biodegradation and metabolism
